Organism: Latimeria chalumnae. Proteins placed by automatic annotation (unreviewed entries).

Sub-pathway: UMP from uridine
Step 1 of 1: uridine/cytidine kinase (EC 2.7.1.48). Genes: ENSLACG00000007293.1 (H3AF20), UCK1 (H3BDA7)
  uridine + ATP = UMP + ADP + H(+) [RHEA:16825]
  cytidine + ATP = CMP + ADP + H(+) [RHEA:24674]
Step 1 of 1: uridine/cytidine kinase (EC 2.7.1.48). Genes: ENSLACG00000004468.1 (H3A5V5), UCK2A (H3ABU5)
  cytidine + ATP = CMP + ADP + H(+) [RHEA:24674]
  uridine + ATP = UMP + ADP + H(+) [RHEA:16825]

Sub-pathway: uracil from uridine (phosphorylase route)
Step 1 of 1: uridine phosphorylase (EC 2.4.2.3); pyrimidine-nucleoside phosphorylase (EC 2.4.2.2). Genes: UPP1 (H3A0B4)
  uridine + phosphate = alpha-D-ribose 1-phosphate + uracil [RHEA:24388]

Pathway: UMP biosynthesis via salvage pathway (pyrimidine metabolism) in Latimeria chalumnae.
